Lysine biosynthesis in Magnaporthe oryzae (strain 70-15 / ATCC MYA-4617 / FGSC 8958)
Subsystem of Path2Models BMID000000141944, a genome-scale metabolic model of Magnaporthe oryzae (strain 70-15 / ATCC MYA-4617 / FGSC 8958). It holds 15 reactions and 13 genes.
The model assigns no subsystems; reactions are grouped by the KEGG pathway of their KEGG reaction, so a group may be only a fragment of its pathway. Arrows are two-way because the pipeline did not curate directions.

1. ATP:L-aspartate 4-phosphotransferase, EC 2.7.2.4
   ATP + L-aspartate(1-) <=> 4-phosphonato-L-aspartic acid(2-) + ADP  (intracellular)
   Genes: MGG_11805

2. L-Aspartate-4-semialdehyde:NADP+ oxidoreductase (phosphorylating), EC 1.2.1.11
   H(+) + 4-phosphonato-L-aspartic acid(2-) + NADPH <=> L-aspartate 4-semialdehyde + NADP(+) + phosphate  (intracellular)
   Genes: MGG_03051

3. L-Homoserine:NAD+ oxidoreductase, EC 1.1.1.3
   H(+) + NADH(2-) + L-aspartate 4-semialdehyde <=> L-homoserine zwitterion + NAD(+)  (intracellular)
   Genes: MGG_11450

4. L-homoserine:NADP+ oxidoreductase, EC 1.1.1.3
   H(+) + L-aspartate 4-semialdehyde + NADPH <=> L-homoserine zwitterion + NADP(+)  (intracellular)
   Genes: MGG_11450

5. N6-(L-1,3-Dicarboxypropyl)-L-lysine:NADP+ oxidoreductase, EC 1.5.1.10, 1.5.1.9
   H2O + L-saccharopine + NADP(+) <=> H(+) + allysine zwitterion + NADPH + L-glutamate  (intracellular)
   Genes: MGG_17041

6. L-2-Aminoadipate-6-semialdehyde:NAD(P)+ 6-oxidoreductase, EC 1.2.1.31
   H(+) + alpha-Aminoadipoyl-S-acyl enzyme + NADPH <=> allysine zwitterion + NADP(+) + Holo-Lys2  (intracellular)
   Genes: MGG_02611

7. L-2-Aminoadipate-6-semialdehyde:NAD(P)+ 6-oxidoreductase, EC 1.2.1.31
   L-Aminoadipate_adenylate + Holo-Lys2 <=> H(+) + AMP + alpha-Aminoadipoyl-S-acyl enzyme  (intracellular)
   Genes: MGG_02611

8. L-2-aminoadipate:2-oxoglutarate aminotransferase, EC 2.6.1.39
   2-oxoglutarate + L-2-aminoadipate <=> 2-oxoadipate(2-) + L-glutamate  (intracellular)
   Genes: MGG_09919

9. (1R,2S)-1-hydroxybutane-1,2,4-tricarboxylate:NAD+ oxidoreductase (decarboxylating), EC 1.1.1.286, 1.1.1.87
   NAD(+) + (1R,2S)-homoisocitrate <=> NADH(2-) + CO(2) + 2-oxoadipate(2-)  (intracellular)
   Genes: MGG_01566

10. N6-(L-1,3-Dicarboxypropyl)-L-lysine:NAD+ oxidoreductase (L-lysine-forming), EC 1.5.1.7
   H2O + L-saccharopine + NAD(+) <=> H(+) + NADH(2-) + 2-oxoglutarate + L-lysinium(1+)  (intracellular)
   Genes: MGG_01359

11. acetyl-CoA:2-oxoglutarate C-acetyltransferase (thioester-hydrolysing, carboxymethyl forming), EC 2.3.3.14, 4.1.3.21
   H2O + 2-oxoglutarate + acetyl-CoA(4-) <=> H(+) + (2R)-homocitrate + CoA  (intracellular)
   Genes: MGG_01092

12. 2-Hydroxybutane-1,2,4-tricarboxylate hydro-lyase, EC 4.2.1.114, 4.2.1.36, 4.2.1.79
   H2O + but-1-ene-1,2,4-tricarboxylate <=> (2R)-homocitrate  (intracellular)
   Genes: MGG_03521 or MGG_08584

13. L-aspartate-4-semialdehyde hydro-lyase [adding pyruvate and cyclizing; (2S,4S)-4-hydroxy-2,3,4,5-tetrahydrodipicolinate-forming], EC 4.3.3.-, 4.3.3.7
   pyruvate + L-aspartate 4-semialdehyde <=> H(+) + H2O + (4S)-4-hydroxy-2,3,4,5-tetrahydro-(2S)-dipicolinate  (intracellular)
   Genes: MGG_02231

14. L-2-aminoadipate-6-semialdehyde:NAD(P)+ 6-oxidoreductase, EC 1.2.1.31
   H(+) + L-2-aminoadipate + ATP <=> diphosphate(3-) + L-Aminoadipate_adenylate  (intracellular)
   Genes: MGG_02611

15. Homoisocitrate hydro-lyase, EC 4.2.1.114, 4.2.1.36
   H2O + but-1-ene-1,2,4-tricarboxylate <=> (1R,2S)-homoisocitrate  (intracellular)
   Genes: MGG_04842